L-homocysteine biosynthesis in Caldicellulosiruptor kronotskyensis 2002

Class: Amino-acid biosynthesis. Proteins placed by automatic annotation (unreviewed entries).

Sub-pathway: L-homocysteine from S-adenosyl-L-homocysteine
Step 1 of 1: adenosylhomocysteinase (EC 3.13.2.1). Genes: ahcY (Calkro_1771, E4SFU5)
  S-adenosyl-L-homocysteine + H2O = L-homocysteine + adenosine [RHEA:21708]
